GABAergic synapse - Ictidomys tridecemlineatus (thirteen-lined ground squirrel)
KEGG pathway iti04727
Organism: Ictidomys tridecemlineatus (thirteen-lined ground squirrel) (Eukaryotes > Animals > Mammals > Rodents)
The steps and any description are KEGG's general ones. This genome's genes are matched to them by orthology.
Class: Organismal Systems > Nervous system

Gamma aminobutyric acid (GABA) is the most abundant inhibitory neurotransmitter in the mammalian central nervous system (CNS). When released in the synaptic cleft, GABA binds to three major classes of receptors: GABAA, GABAB, and GABAC receptors. GABAA and GABAC receptors are ionotropic and mediate fast GABA responses by triggering chloride channel openings, while GABAB receptors are metabotropic and mediate slower GABA responses by activating G-proteins and influencing second messenger systems. GABAA receptors, the major sites for fast inhibitory neurotransmission in the CNS, are regulated by phosphorylation mechanisms, affecting both their functional properties and their cell surface mobility and trafficking. GABA release by the presynaptic terminal is negatively regulated by GABAB autoreceptors, and is cleared from the extracellular space by GABA transporters (GATs) located either on the presynaptic terminal or neighboring glial cells.

Interactions and regulation (reference wiring, genes placed by orthology):
* Key: -> activation, -| inhibition, => induced expression, =| repressed expression, --- binding, -+- dissociation, ..> indirect effect, -/- lost interaction, ... state change.
* Gabra3 group (Gabra3, Gabra2, Gabra1, Gabra5, Gabra6, Gabra4, Gabrb3, Gabrb2, Gabrb1, Gabrd, Gabre, Gabrg1, Gabrg2, Gabrg3, Gabrq) --- Plcl1
* Gabra3 group --- Hap1
* Gabarapl2/Gabarap/Gabarapl1 --- Gabra3 group
* Gabra3 group --- Nsf
* 4-Aminobutanoate -> Gabbr2/Gabbr1; Gabra3 group; Gabrr2/Gabrr1/Gabrr3
* Gabbr2/Gabbr1 -> Gnai3 group (Gnai3, Gnai1, Gnai2, Gnao1, Gnb1, Gnb2, Gnb3, Gnb4, Gnb5, Gng2, Gng3, Gng4, Gng5, Gng7, Gng8, Gng11, Gng14, Gng12, Gng13, Gngt1, Gngt2, 101954847 [GNG10], 101964645 [GNG10])
* Gnai3 group -| Adcy1 group (Adcy1, Adcy2, Adcy3, Adcy4, Adcy5, Adcy6, Adcy7, Adcy8, Adcy9); Cacna1a/Cacna1b
* Adcy1 group -> 3',5'-Cyclic AMP
* 3',5'-Cyclic AMP -> Prkaca/Prkacb
* Gabra3 group --- Gphn
* Gnai3 group -> Kcnj6
* Gnai3 group -| Cacna1a group (Cacna1a, Cacna1b, Cacna1c, Cacna1d, Cacna1f, Cacna1s)

Genes:
* Gls2 (101962133): glutaminase liver isoform, mitochondrial isoform X2 [K01425; EC 3.5.1.2]
* Gls (101978199): glutaminase kidney isoform, mitochondrial isoform X1 [K01425; EC 3.5.1.2]
* Gad2 (101960835): glutamate decarboxylase 2 [K01580; EC 4.1.1.15]
* Gad1 (101973719): glutamate decarboxylase 1 [K01580; EC 4.1.1.15]
* Glul (101970884): glutamine synthetase isoform X2 [K01915; EC 6.3.1.2]
* Prkca (101970466): protein kinase C alpha type [K02677; EC 2.7.11.13]
* Cacna1a (101960999): voltage-dependent calcium channel P/Q type alpha-1A [K04344]
* Prkaca (101963269): cAMP-dependent protein kinase catalytic subunit alpha [K04345; EC 2.7.11.11]
* Prkacb (101967689): cAMP-dependent protein kinase catalytic subunit beta isoform X1 [K04345; EC 2.7.11.11]
* Gng14 (101956398): putative guanine nucleotide-binding protein G(I)/G(S)/G(O) subunit gamma-14 [K04347]
* Gng12 (101975241): guanine nucleotide-binding protein G(I)/G(S)/G(O) subunit gamma-12 [K04347]
* Gnao1 (101973300): guanine nucleotide-binding protein G(o) subunit alpha [K04534]
* Gnb1 (101972729): guanine nucleotide-binding protein G(I)/G(S)/G(T) subunit beta-1 [K04536]
* Gnb2 (101978298): guanine nucleotide-binding protein G(I)/G(S)/G(T) subunit beta-2 [K04537]
* Gnb4 (101975134): guanine nucleotide-binding protein subunit beta-4 isoform X1 [K04538]
* Gnb5 (101963760): guanine nucleotide-binding protein subunit beta-5 [K04539]
* Gng3 (101962777): guanine nucleotide-binding protein G(I)/G(S)/G(O) subunit gamma-3 [K04540]
* Gng4 (101963674): guanine nucleotide-binding protein G(I)/G(S)/G(O) subunit gamma-4 [K04541]
* Gng5 (101965569): guanine nucleotide-binding protein G(I)/G(S)/G(O) subunit gamma-5 [K04542]
* Gng7 (101962695): guanine nucleotide-binding protein G(I)/G(S)/G(O) subunit gamma-7 [K04543]
* Gng8 (106145241): guanine nucleotide-binding protein G(I)/G(S)/G(O) subunit gamma-8 isoform X2 [K04544]
* 101954847: guanine nucleotide-binding protein G(I)/G(S)/G(O) subunit gamma-10 [K04545]
* 101964645: guanine nucleotide-binding protein G(I)/G(S)/G(O) subunit gamma-10 [K04545]
* Gng11 (101966092): guanine nucleotide-binding protein G(I)/G(S)/G(O) subunit gamma-11 [K04546]
* Gng13 (101970818): guanine nucleotide-binding protein G(I)/G(S)/G(O) subunit gamma-13 [K04547]
* Gngt1 (101966388): guanine nucleotide-binding protein G(T) subunit gamma-T1 isoform X1 [K04548]
* Gngt2 (101969446): guanine nucleotide-binding protein G(I)/G(S)/G(O) subunit gamma-T2 [K04549]
* Gabbr2 (101962580): gamma-aminobutyric acid type B receptor [K04615]
* Gabbr1 (101970594): gamma-aminobutyric acid type B receptor [K04615]
* Gnai3 (101957854): guanine nucleotide-binding protein G(i) subunit alpha-3 isoform X1 [K04630]
* Gnai1 (101959882): guanine nucleotide-binding protein G(i) subunit alpha-1 [K04630]
* Gnai2 (101974200): guanine nucleotide-binding protein G(i) subunit alpha-2 isoform X1 [K04630]
* Hap1 (101977809): huntingtin-associated protein 1 [K04647]
* Cacna1b (101967513): voltage-dependent N-type calcium channel subunit alpha-1B isoform X14 [K04849]
* Cacna1c (101960408): voltage-dependent L-type calcium channel subunit alpha-1C isoform X1 [K04850]
* Cacna1d (101956898): voltage-dependent L-type calcium channel subunit alpha-1D isoform X14 [K04851]
* Cacna1f (101975826): voltage-dependent L-type calcium channel subunit alpha-1F isoform X1 [K04853]
* Cacna1s (101963720): voltage-dependent L-type calcium channel subunit alpha-1S [K04857]
* Kcnj6 (101976438): potassium inwardly-rectifying channel subfamily J member 6 [K05000]
* Slc6a1 (101978520): solute carrier family 6 (neurotransmitter transporter, GABA) member 1 [K05034]
* Slc6a11 (101973368): solute carrier family 6 (neurotransmitter transporter, GABA) member 11 [K05044]
* Slc6a12 (101954843): solute carrier family 6 (neurotransmitter transporter, betaine/GABA) member 12 [K05045]
* Slc6a13 (101955118): solute carrier family 6 (neurotransmitter transporter, GABA) member 13 [K05046]
* Gabra3 (101964998): gamma-aminobutyric acid receptor subunit alpha [K05175]
* Gabra2 (101969359): gamma-aminobutyric acid receptor subunit alpha [K05175]
* Gabra1 (101969583): gamma-aminobutyric acid receptor subunit alpha [K05175]
* Gabra5 (101969821): gamma-aminobutyric acid receptor subunit alpha [K05175]
* Gabra6 (101969877): gamma-aminobutyric acid receptor subunit alpha [K05175]
* Gabra4 (101969933): gamma-aminobutyric acid receptor subunit alpha [K05175]
* Gabrb3 (101970286): gamma-aminobutyric acid receptor subunit beta [K05181]
* Gabrb2 (101970346): gamma-aminobutyric acid receptor subunit beta [K05181]
* Gabrb1 (101970886): gamma-aminobutyric acid receptor subunit beta [K05181]
* Gabrd (101971873): gamma-aminobutyric acid receptor subunit delta [K05184]
* Gabre (101965496): gamma-aminobutyric acid receptor subunit epsilon [K05185]
* Gabrg1 (101969078): gamma-aminobutyric acid receptor subunit gamma [K05186]
* Gabrg2 (101969293): gamma-aminobutyric acid receptor subunit gamma [K05186]
* Gabrg3 (101969526): gamma-aminobutyric acid receptor subunit gamma [K05186]
* Gabrr2 (101962285): gamma-aminobutyric acid receptor subunit rho [K05190]
* Gabrr1 (101962575): gamma-aminobutyric acid receptor subunit rho [K05190]
* Gabrr3 (101964219): gamma-aminobutyric acid receptor subunit rho [K05190]
* Gabrq (101964710): gamma-aminobutyric acid receptor subunit theta [K05192]
* Src (101962014): proto-oncogene tyrosine-protein kinase Src isoform X3 [K05704; EC 2.7.10.2]
* Nsf (101960679): vesicle-fusing ATPase [K06027; EC 3.6.4.6]
* Gnb3 (101956319): guanine nucleotide-binding protein G(I)/G(S)/G(T) subunit beta-3 [K07825]
* Gng2 (101968522): guanine nucleotide-binding protein G(I)/G(S)/G(O) subunit gamma-2 [K07826]
* Adcy1 (101964920): adenylate cyclase type 1 [K08041; EC 4.6.1.1]
* Adcy2 (101968846): adenylate cyclase type 2 isoform X1 [K08042; EC 4.6.1.1]
* Adcy3 (101960649): adenylate cyclase type 3 [K08043; EC 4.6.1.1]
* Adcy4 (101960436): adenylate cyclase type 4 isoform X1 [K08044; EC 4.6.1.1]
* Adcy5 (101977788): adenylate cyclase type 5 isoform X1 [K08045; EC 4.6.1.1]
* Adcy6 (101966810): adenylate cyclase type 6 isoform X1 [K08046; EC 4.6.1.1]
* Adcy7 (101966082): adenylate cyclase type 7 isoform X1 [K08047; EC 4.6.1.1]
* Adcy8 (101954767): adenylate cyclase type 8 isoform X1 [K08048; EC 4.6.1.1]
* Adcy9 (101974517): adenylate cyclase type 9 [K08049; EC 4.6.1.1]
* Gabarapl2 (101966083): gamma-aminobutyric acid receptor-associated protein-like 2 isoform X1 [K08341]
* Gabarap (101969316): GABA(A) receptor-associated protein [K08341]
* Gabarapl1 (101976524): gamma-aminobutyric acid receptor-associated protein-like 1 [K08341]
* Abat (101961719): 4-aminobutyrate aminotransferase, mitochondrial [K13524; EC 2.6.1.19, 2.6.1.22]
* Slc38a2 (101958764): solute carrier family 38 (sodium-coupled neutral amino acid transporter), member 2 [K14207]
* Slc38a1 (101958481): solute carrier family 38 (sodium-coupled neutral amino acid transporter), member 1 [K14990]
* Slc38a5 (101955146): solute carrier family 38 (sodium-coupled neutral amino acid transporter), member 5 [K14992]
* Slc32a1 (101958015): solute carrier family 32 (vesicular inhibitory amino acid transporter) [K15015]
* Plcl1 (101969761): inactive phospholipase C-like protein 1 [K15375]
* Gphn (101955370): gephyrin [K15376; EC 2.10.1.1, 2.7.7.75]
* Prkcb (101954994): protein kinase C beta type [K19662; EC 2.7.11.13]
* Prkcg (101964638): protein kinase C gamma type [K19663; EC 2.7.11.13]
* Slc12a5 (101956950): solute carrier family 12 (potassium/chloride transporter), member 5 [K23967]
